# Two-component system - Thiospirochaeta perfilievii
KEGG pathway sper02020
Organism: Thiospirochaeta perfilievii (Prokaryotes > Bacteria > Spirochaetota > Thiospirochaeta)
The steps and any description are KEGG's general ones. This genome's genes are matched to them by orthology.
Class: Environmental Information Processing > Signal transduction

Interactions and regulation (reference wiring, genes placed by orthology)
* Key: -> activation, -| inhibition, => induced expression, =| repressed expression, --- binding, -+- dissociation, ..> indirect effect, -/- lost interaction, ... state change.
* Orthophosphate is linked to EW093_10050 [phoR]/EW093_15310 [phoR] (relation type not given)
* EW093_10050 [phoR]/EW093_15310 [phoR] -> EW093_07400 [phoB1] (phosphorylation)
* EW093_07400 [phoB1] => EW093_11630 [ALP]
* EW093_11510 [nreC] => EW093_11510 [nreC]
* EW093_08870 [ntrX] => EW093_07680 [nifA]
* EW093_03905 [chvG] -> EW093_03910 [chvI] (phosphorylation)
* the complex of EW093_00085 [cheA] group (EW093_00085 [cheA], EW093_04525 [cheA], EW093_15510 [cheA], EW093_15900 [cheA]) + EW093_01645 [mcp] group (EW093_01645 [mcp], EW093_02130 [mcp], EW093_02160 [mcp], EW093_02680 [mcp], EW093_02730 [mcp], EW093_04135 [mcp], EW093_04220 [mcp], EW093_04540 [mcp], EW093_05070 [mcp], EW093_05080 [mcp], EW093_05810 [mcp], EW093_05965 [mcp], EW093_06840 [mcp], EW093_07650 [mcp], EW093_07835 [mcp], EW093_07980 [mcp], EW093_08440 [mcp], EW093_09315 [mcp], EW093_09585 [mcp], EW093_10145 [mcp], EW093_10520 [mcp], EW093_11300 [mcp], EW093_11550 [mcp], EW093_11955 [mcp], EW093_13405 [mcp], EW093_13410 [mcp], EW093_15055 [mcp], EW093_15085 [mcp], EW093_15195 [mcp]) + EW093_03275 [cheW]/EW093_04535 [cheW]/EW093_15905 [cheW] -> EW093_00095 [cheY] group (EW093_00095 [cheY], EW093_03475 [cheY], EW093_07390 [cheY], EW093_08430 [cheY], EW093_12590 [cheY], EW093_15915 [cheY]); EW093_04515 [cheB]/EW093_08925 [cheB]/EW093_09485 [cheB] (phosphorylation)
* EW093_04515 [cheB]/EW093_08925 [cheB]/EW093_09485 [cheB] -| EW093_01645 [mcp] group (demethylation)
* EW093_04520 [cheR]/EW093_08920 [cheR]/EW093_09480 [cheR] -> EW093_01645 [mcp] group (methylation)
* EW093_01575 [yesM] group (EW093_01575 [yesM], EW093_04805 [yesM], EW093_05180 [yesM], EW093_06575 [yesM], EW093_09370 [yesM], EW093_09410 [yesM]) -> EW093_00675 [yesN] group (EW093_00675 [yesN], EW093_01570 [yesN], EW093_04800 [yesN], EW093_05185 [yesN], EW093_09375 [yesN], EW093_09415 [yesN]) (phosphorylation)
* EW093_07190 [flgM] -| whiG

Genes
* EW093_10050: PAS domain-containing protein [K07636; EC 2.7.13.3]
* EW093_15310: HAMP domain-containing histidine kinase [K07636; EC 2.7.13.3]
* EW093_07400: response regulator transcription factor [K07658]
* EW093_11630: alkaline phosphatase [K01077; EC 3.1.3.1]
* EW093_10310: PstS family phosphate ABC transporter substrate-binding protein [K02040]
* EW093_12700: Do family serine endopeptidase [K04771; EC 3.4.21.107]
* EW093_15215: serine protease [K04771; EC 3.4.21.107]
* EW093_16525: PDZ domain-containing protein [K04771; EC 3.4.21.107]
* EW093_13930: flagellin [K02406]
* EW093_13935: flagellin [K02406]
* whiG (EW093_15490): RNA polymerase sigma factor WhiG [K02405]
* EW093_15415: motility protein A [K02556]
* dnaA (EW093_08720): chromosomal replication initiator protein DnaA [K02313]
* EW093_07150: hypothetical protein [K03367; EC 6.1.1.13]
* EW093_03905: HAMP domain-containing histidine kinase [K14980; EC 2.7.13.3]
* EW093_03910: response regulator transcription factor [K14981]
* EW093_03400: D-alanyl-D-alanine carboxypeptidase family protein [K07260; EC 3.4.17.14]
* EW093_07140: vancomycin resistance protein [K18346]
* EW093_16965: GHKL domain-containing protein [K13533; EC 2.7.13.3]
* EW093_11110: MFS transporter [K08177]
* csrA (EW093_14290): carbon storage regulator [K03563]
* EW093_11510: response regulator transcription factor [K07696]
* EW093_14320: glutamine synthetase type III [K01915; EC 6.3.1.2]
* EW093_08870: sigma-54-dependent Fis family transcriptional regulator [K13599]
* EW093_07680: GAF domain-containing protein [K02584]
* rpoN (EW093_08895): RNA polymerase sigma-54 factor [K03092]
* EW093_04520: protein-glutamate O-methyltransferase CheR [K00575; EC 2.1.1.80]
* EW093_08920: protein-glutamate O-methyltransferase CheR [K00575; EC 2.1.1.80]
* EW093_09480: protein-glutamate O-methyltransferase CheR [K00575; EC 2.1.1.80]
* EW093_01645: methyl-accepting chemotaxis protein [K03406]
* EW093_02130: HAMP domain-containing protein [K03406]
* EW093_02160: hypothetical protein [K03406]
* EW093_02680: methyl-accepting chemotaxis protein [K03406]
* EW093_02730: methyl-accepting chemotaxis protein [K03406]
* EW093_04135: methyl-accepting chemotaxis protein [K03406]
* EW093_04220: methyl-accepting chemotaxis protein [K03406]
* EW093_04540: methyl-accepting chemotaxis protein [K03406]
* EW093_05070: methyl-accepting chemotaxis protein [K03406]
* EW093_05080: methyl-accepting chemotaxis protein [K03406]
* EW093_05810: HAMP domain-containing protein [K03406]
* EW093_05965: HAMP domain-containing protein [K03406]
* EW093_06840: hypothetical protein [K03406]
* EW093_07650: methyl-accepting chemotaxis protein [K03406]
* EW093_07835: methyl-accepting chemotaxis protein [K03406]
* EW093_07980: methyl-accepting chemotaxis protein [K03406]
* EW093_08440: methyl-accepting chemotaxis protein [K03406]
* EW093_09315: methyl-accepting chemotaxis protein [K03406]
* EW093_09585: methyl-accepting chemotaxis protein [K03406]
* EW093_10145: methyl-accepting chemotaxis protein [K03406]
* EW093_10520: methyl-accepting chemotaxis protein [K03406]
* EW093_11300: hypothetical protein [K03406]
* EW093_11550: methyl-accepting chemotaxis protein [K03406]
* EW093_11955: hypothetical protein [K03406]
* EW093_13405: methyl-accepting chemotaxis protein [K03406]
* EW093_13410: hypothetical protein [K03406]
* EW093_15055: methyl-accepting chemotaxis protein [K03406]
* EW093_15085: methyl-accepting chemotaxis protein [K03406]
* EW093_15195: bacteriohemerythrin [K03406]
* EW093_03275: chemotaxis protein CheW [K03408]
* EW093_04535: chemotaxis protein CheW [K03408]
* EW093_15905: chemotaxis protein CheW [K03408]
* EW093_00085: hypothetical protein [K03407; EC 2.7.13.3]
* EW093_04525: chemotaxis protein CheA [K03407; EC 2.7.13.3]
* EW093_15510: hypothetical protein [K03407; EC 2.7.13.3]
* EW093_15900: chemotaxis protein CheA [K03407; EC 2.7.13.3]
* EW093_00095: response regulator [K03413]
* EW093_03475: response regulator [K03413]
* EW093_07390: response regulator [K03413]
* EW093_08430: response regulator [K03413]
* EW093_12590: response regulator [K03413]
* EW093_15915: response regulator [K03413]
* EW093_04515: chemotaxis response regulator protein-glutamate methylesterase [K03412; EC 3.1.1.61, 3.5.1.44]
* EW093_08925: chemotaxis response regulator protein-glutamate methylesterase [K03412; EC 3.1.1.61, 3.5.1.44]
* EW093_09485: chemotaxis protein CheB [K03412; EC 3.1.1.61, 3.5.1.44]
* EW093_09065: cyclic nucleotide-binding domain-containing protein [K10914]
* EW093_16220: Crp/Fnr family transcriptional regulator [K10914]
* EW093_01575: HAMP domain-containing protein [K07718; EC 2.7.13.3]
* EW093_04805: HAMP domain-containing protein [K07718; EC 2.7.13.3]
* EW093_05180: sensor histidine kinase [K07718; EC 2.7.13.3]
* EW093_06575: HAMP domain-containing protein [K07718; EC 2.7.13.3]
* EW093_09370: sensor histidine kinase [K07718; EC 2.7.13.3]
* EW093_09410: hypothetical protein [K07718; EC 2.7.13.3]
* EW093_00675: response regulator [K07720]
* EW093_01570: response regulator [K07720]
* EW093_04800: response regulator [K07720]
* EW093_05185: response regulator [K07720]
* EW093_09375: response regulator [K07720]
* EW093_09415: response regulator [K07720]
* EW093_00205: cytochrome ubiquinol oxidase subunit I [K00425; EC 7.1.1.7]
* EW093_00200: hypothetical protein [K00426; EC 7.1.1.7]
* EW093_02010: TolC family protein [K12340]
* EW093_00025: low molecular weight phosphotyrosine protein phosphatase [K25307; EC 3.1.3.48]
* EW093_04160: pectin methylesterase [K01051; EC 3.1.1.11]
* EW093_07365: glycoside hydrolase [K01179; EC 3.2.1.4]
* EW093_07190: flagellar biosynthesis anti-sigma factor FlgM [K02398]
